# Lus10039940.g targets (part 2 of 5)

Organism: Linum usitatissimum
Source: PlantRegMap
Method: promoter scan with the factor's binding motif, no further support

Genes with the motif in their promoter, continued:
Lus10009169.g, Lus10009172.g, Lus10009180.g, Lus10009194.g, Lus10009205.g, Lus10009221.g, Lus10009227.g, Lus10009238.g, Lus10009240.g, Lus10009247.g, Lus10009248.g, Lus10009249.g, Lus10009254.g, Lus10009265.g, Lus10009267.g, Lus10009277.g, Lus10009279.g, Lus10009280.g, Lus10009284.g, Lus10009289.g, Lus10009298.g, Lus10009305.g, Lus10009308.g, Lus10009319.g, Lus10009322.g,
Lus10009324.g, Lus10009325.g, Lus10009327.g, Lus10009335.g, Lus10009337.g, Lus10009338.g, Lus10009339.g, Lus10009342.g, Lus10009355.g, Lus10009356.g, Lus10009366.g, Lus10009373.g, Lus10009378.g, Lus10009382.g, Lus10009386.g, Lus10009391.g, Lus10009396.g, Lus10009401.g, Lus10009413.g, Lus10009415.g, Lus10009416.g, Lus10009418.g, Lus10009419.g, Lus10009423.g, Lus10009428.g,
Lus10009436.g, Lus10009445.g, Lus10009446.g, Lus10009456.g, Lus10009458.g, Lus10009461.g, Lus10009462.g, Lus10009468.g, Lus10009474.g, Lus10009475.g, Lus10009478.g, Lus10009487.g, Lus10009488.g, Lus10009491.g, Lus10009500.g, Lus10009501.g, Lus10009517.g, Lus10009519.g, Lus10009525.g, Lus10009528.g, Lus10009531.g, Lus10009533.g, Lus10009540.g, Lus10009544.g, Lus10009546.g,
Lus10009547.g, Lus10009551.g, Lus10009552.g, Lus10009557.g, Lus10009566.g, Lus10009569.g, Lus10009571.g, Lus10009579.g, Lus10009588.g, Lus10009590.g, Lus10009592.g, Lus10009593.g, Lus10009598.g, Lus10009607.g, Lus10009611.g, Lus10009615.g, Lus10009616.g, Lus10009619.g, Lus10009633.g, Lus10009642.g, Lus10009646.g, Lus10009654.g, Lus10009655.g, Lus10009656.g, Lus10009658.g,
Lus10009660.g, Lus10009670.g, Lus10009676.g, Lus10009677.g, Lus10009679.g, Lus10009682.g, Lus10009685.g, Lus10009686.g, Lus10009690.g, Lus10009693.g, Lus10009701.g, Lus10009718.g, Lus10009719.g, Lus10009726.g, Lus10009728.g, Lus10009746.g, Lus10009747.g, Lus10009751.g, Lus10009778.g, Lus10009783.g, Lus10009798.g, Lus10009801.g, Lus10009809.g, Lus10009815.g, Lus10009816.g,
Lus10009821.g, Lus10009832.g, Lus10009845.g, Lus10009851.g, Lus10009852.g, Lus10009855.g, Lus10009857.g, Lus10009863.g, Lus10009869.g, Lus10009873.g, Lus10009877.g, Lus10009878.g, Lus10009882.g, Lus10009883.g, Lus10009886.g, Lus10009890.g, Lus10009891.g, Lus10009892.g, Lus10009895.g, Lus10009904.g, Lus10009906.g, Lus10009907.g, Lus10009919.g, Lus10009928.g, Lus10009930.g,
Lus10009933.g, Lus10009942.g, Lus10009948.g, Lus10009951.g, Lus10009952.g, Lus10009955.g, Lus10009956.g, Lus10009966.g, Lus10009968.g, Lus10009969.g, Lus10009979.g, Lus10009980.g, Lus10009983.g, Lus10009986.g, Lus10009987.g, Lus10010004.g, Lus10010007.g, Lus10010009.g, Lus10010020.g, Lus10010024.g, Lus10010025.g, Lus10010027.g, Lus10010047.g, Lus10010053.g, Lus10010055.g,
Lus10010073.g, Lus10010075.g, Lus10010086.g, Lus10010087.g, Lus10010092.g, Lus10010101.g, Lus10010102.g, Lus10010107.g, Lus10010108.g, Lus10010128.g, Lus10010132.g, Lus10010135.g, Lus10010142.g, Lus10010145.g, Lus10010150.g, Lus10010153.g, Lus10010154.g, Lus10010164.g, Lus10010170.g, Lus10010171.g, Lus10010177.g, Lus10010179.g, Lus10010180.g, Lus10010181.g, Lus10010182.g,
Lus10010189.g, Lus10010190.g, Lus10010193.g, Lus10010194.g, Lus10010196.g, Lus10010200.g, Lus10010205.g, Lus10010224.g, Lus10010231.g, Lus10010235.g, Lus10010238.g, Lus10010241.g, Lus10010244.g, Lus10010245.g, Lus10010253.g, Lus10010276.g, Lus10010277.g, Lus10010280.g, Lus10010286.g, Lus10010289.g, Lus10010294.g, Lus10010295.g, Lus10010299.g, Lus10010302.g, Lus10010305.g,
Lus10010306.g, Lus10010323.g, Lus10010327.g, Lus10010335.g, Lus10010342.g, Lus10010343.g, Lus10010348.g, Lus10010352.g, Lus10010353.g, Lus10010354.g, Lus10010361.g, Lus10010377.g, Lus10010385.g, Lus10010406.g, Lus10010407.g, Lus10010409.g, Lus10010410.g, Lus10010416.g, Lus10010418.g, Lus10010419.g, Lus10010428.g, Lus10010431.g, Lus10010434.g, Lus10010435.g, Lus10010438.g,
Lus10010440.g, Lus10010442.g, Lus10010445.g, Lus10010448.g, Lus10010454.g, Lus10010460.g, Lus10010462.g, Lus10010470.g, Lus10010484.g, Lus10010493.g, Lus10010495.g, Lus10010497.g, Lus10010498.g, Lus10010509.g, Lus10010510.g, Lus10010512.g, Lus10010514.g, Lus10010518.g, Lus10010521.g, Lus10010529.g, Lus10010541.g, Lus10010549.g, Lus10010555.g, Lus10010561.g, Lus10010571.g,
Lus10010588.g, Lus10010594.g, Lus10010598.g, Lus10010612.g, Lus10010614.g, Lus10010617.g, Lus10010627.g, Lus10010636.g, Lus10010642.g, Lus10010667.g, Lus10010669.g, Lus10010678.g, Lus10010684.g, Lus10010693.g, Lus10010696.g, Lus10010700.g, Lus10010709.g, Lus10010715.g, Lus10010716.g, Lus10010722.g, Lus10010723.g, Lus10010728.g, Lus10010731.g, Lus10010732.g, Lus10010734.g,
Lus10010740.g, Lus10010741.g, Lus10010746.g, Lus10010752.g, Lus10010761.g, Lus10010765.g, Lus10010770.g, Lus10010775.g, Lus10010778.g, Lus10010781.g, Lus10010788.g, Lus10010789.g, Lus10010793.g, Lus10010795.g, Lus10010816.g, Lus10010824.g, Lus10010825.g, Lus10010830.g, Lus10010833.g, Lus10010837.g, Lus10010850.g, Lus10010852.g, Lus10010854.g, Lus10010856.g, Lus10010857.g,
Lus10010860.g, Lus10010869.g, Lus10010887.g, Lus10010888.g, Lus10010897.g, Lus10010903.g, Lus10010907.g, Lus10010912.g, Lus10010922.g, Lus10010923.g, Lus10010924.g, Lus10010935.g, Lus10010937.g, Lus10010949.g, Lus10010952.g, Lus10010953.g, Lus10010959.g, Lus10010960.g, Lus10010961.g, Lus10010984.g, Lus10010990.g, Lus10010991.g, Lus10010993.g, Lus10011000.g, Lus10011005.g,
Lus10011019.g, Lus10011020.g, Lus10011022.g, Lus10011023.g, Lus10011024.g, Lus10011037.g, Lus10011054.g, Lus10011055.g, Lus10011062.g, Lus10011063.g, Lus10011064.g, Lus10011065.g, Lus10011067.g, Lus10011069.g, Lus10011076.g, Lus10011078.g, Lus10011079.g, Lus10011089.g, Lus10011094.g, Lus10011095.g, Lus10011097.g, Lus10011101.g, Lus10011109.g, Lus10011111.g, Lus10011115.g,
Lus10011117.g, Lus10011119.g, Lus10011120.g, Lus10011123.g, Lus10011124.g, Lus10011125.g, Lus10011136.g, Lus10011138.g, Lus10011139.g, Lus10011141.g, Lus10011144.g, Lus10011146.g, Lus10011147.g, Lus10011162.g, Lus10011165.g, Lus10011173.g, Lus10011176.g, Lus10011178.g, Lus10011179.g, Lus10011185.g, Lus10011186.g, Lus10011192.g, Lus10011195.g, Lus10011206.g, Lus10011207.g,
Lus10011208.g, Lus10011210.g, Lus10011211.g, Lus10011227.g, Lus10011228.g, Lus10011232.g, Lus10011235.g, Lus10011237.g, Lus10011270.g, Lus10011271.g, Lus10011279.g, Lus10011282.g, Lus10011283.g, Lus10011290.g, Lus10011297.g, Lus10011299.g, Lus10011300.g, Lus10011306.g, Lus10011307.g, Lus10011317.g, Lus10011332.g, Lus10011338.g, Lus10011343.g, Lus10011346.g, Lus10011353.g,
Lus10011361.g, Lus10011368.g, Lus10011371.g, Lus10011373.g, Lus10011378.g, Lus10011380.g, Lus10011393.g, Lus10011396.g, Lus10011401.g, Lus10011403.g, Lus10011406.g, Lus10011408.g, Lus10011412.g, Lus10011413.g, Lus10011428.g, Lus10011430.g, Lus10011437.g, Lus10011441.g, Lus10011450.g, Lus10011451.g, Lus10011452.g, Lus10011457.g, Lus10011478.g, Lus10011480.g, Lus10011483.g,
Lus10011484.g, Lus10011486.g, Lus10011488.g, Lus10011489.g, Lus10011492.g, Lus10011498.g, Lus10011500.g, Lus10011501.g, Lus10011503.g, Lus10011504.g, Lus10011508.g, Lus10011510.g, Lus10011520.g, Lus10011521.g, Lus10011526.g, Lus10011533.g, Lus10011537.g, Lus10011543.g, Lus10011548.g, Lus10011550.g, Lus10011551.g, Lus10011552.g, Lus10011553.g, Lus10011558.g, Lus10011567.g,
Lus10011575.g, Lus10011576.g, Lus10011577.g, Lus10011582.g, Lus10011589.g, Lus10011603.g, Lus10011616.g, Lus10011621.g, Lus10011628.g, Lus10011635.g, Lus10011642.g, Lus10011645.g, Lus10011647.g, Lus10011648.g, Lus10011655.g, Lus10011660.g, Lus10011662.g, Lus10011675.g, Lus10011678.g, Lus10011691.g, Lus10011693.g, Lus10011696.g, Lus10011697.g, Lus10011739.g, Lus10011745.g,
Lus10011748.g, Lus10011749.g, Lus10011750.g, Lus10011760.g, Lus10011762.g, Lus10011772.g, Lus10011785.g, Lus10011824.g, Lus10011829.g, Lus10011830.g, Lus10011831.g, Lus10011834.g, Lus10011836.g, Lus10011837.g, Lus10011841.g, Lus10011844.g, Lus10011851.g, Lus10011853.g, Lus10011854.g, Lus10011857.g, Lus10011860.g, Lus10011861.g, Lus10011862.g, Lus10011869.g, Lus10011881.g,
Lus10011887.g, Lus10011892.g, Lus10011893.g, Lus10011896.g, Lus10011897.g, Lus10011926.g, Lus10011927.g, Lus10011930.g, Lus10011933.g, Lus10011939.g, Lus10011940.g, Lus10011947.g, Lus10011967.g, Lus10011982.g, Lus10011994.g, Lus10012007.g, Lus10012009.g, Lus10012010.g, Lus10012012.g, Lus10012016.g, Lus10012018.g, Lus10012021.g, Lus10012023.g, Lus10012036.g, Lus10012044.g,
Lus10012051.g, Lus10012055.g, Lus10012061.g, Lus10012062.g, Lus10012070.g, Lus10012071.g, Lus10012076.g, Lus10012078.g, Lus10012085.g, Lus10012091.g, Lus10012092.g, Lus10012093.g, Lus10012095.g, Lus10012096.g, Lus10012097.g, Lus10012099.g, Lus10012101.g, Lus10012104.g, Lus10012105.g, Lus10012109.g, Lus10012114.g, Lus10012129.g, Lus10012132.g, Lus10012139.g, Lus10012140.g,
Lus10012142.g, Lus10012146.g, Lus10012147.g, Lus10012149.g, Lus10012160.g, Lus10012171.g, Lus10012172.g, Lus10012176.g, Lus10012191.g, Lus10012192.g, Lus10012197.g, Lus10012200.g, Lus10012209.g, Lus10012214.g, Lus10012218.g, Lus10012219.g, Lus10012220.g, Lus10012222.g, Lus10012223.g, Lus10012224.g, Lus10012227.g, Lus10012229.g, Lus10012231.g, Lus10012237.g, Lus10012238.g,
Lus10012241.g, Lus10012249.g, Lus10012254.g, Lus10012267.g, Lus10012268.g, Lus10012276.g, Lus10012277.g, Lus10012280.g, Lus10012282.g, Lus10012283.g, Lus10012286.g, Lus10012293.g, Lus10012294.g, Lus10012299.g, Lus10012310.g, Lus10012316.g, Lus10012317.g, Lus10012318.g, Lus10012319.g, Lus10012331.g, Lus10012335.g, Lus10012344.g, Lus10012345.g, Lus10012348.g, Lus10012360.g,
Lus10012380.g, Lus10012386.g, Lus10012387.g, Lus10012388.g, Lus10012395.g, Lus10012412.g, Lus10012419.g, Lus10012426.g, Lus10012431.g, Lus10012438.g, Lus10012451.g, Lus10012458.g, Lus10012465.g, Lus10012468.g, Lus10012475.g, Lus10012511.g, Lus10012512.g, Lus10012516.g, Lus10012517.g, Lus10012527.g, Lus10012531.g, Lus10012534.g, Lus10012535.g, Lus10012537.g, Lus10012545.g,
Lus10012558.g, Lus10012561.g, Lus10012565.g, Lus10012566.g, Lus10012568.g, Lus10012577.g, Lus10012579.g, Lus10012580.g, Lus10012581.g, Lus10012582.g, Lus10012590.g, Lus10012593.g, Lus10012595.g, Lus10012603.g, Lus10012609.g, Lus10012611.g, Lus10012616.g, Lus10012634.g, Lus10012635.g, Lus10012638.g, Lus10012644.g, Lus10012645.g, Lus10012646.g, Lus10012651.g, Lus10012653.g,
Lus10012657.g, Lus10012658.g, Lus10012660.g, Lus10012692.g, Lus10012696.g, Lus10012704.g, Lus10012705.g, Lus10012712.g, Lus10012715.g, Lus10012725.g, Lus10012737.g, Lus10012743.g, Lus10012744.g, Lus10012745.g, Lus10012748.g, Lus10012753.g, Lus10012757.g, Lus10012761.g, Lus10012765.g, Lus10012768.g, Lus10012773.g, Lus10012779.g, Lus10012781.g, Lus10012782.g, Lus10012783.g,
Lus10012791.g, Lus10012794.g, Lus10012797.g, Lus10012804.g, Lus10012808.g, Lus10012814.g, Lus10012816.g, Lus10012818.g, Lus10012825.g, Lus10012826.g, Lus10012827.g, Lus10012834.g, Lus10012835.g, Lus10012839.g, Lus10012846.g, Lus10012855.g, Lus10012856.g, Lus10012861.g, Lus10012876.g, Lus10012877.g, Lus10012879.g, Lus10012883.g, Lus10012890.g, Lus10012891.g, Lus10012892.g,
Lus10012895.g, Lus10012896.g, Lus10012898.g, Lus10012902.g, Lus10012903.g, Lus10012905.g, Lus10012908.g, Lus10012909.g, Lus10012911.g, Lus10012920.g, Lus10012929.g, Lus10012933.g, Lus10012944.g, Lus10012950.g, Lus10012951.g, Lus10012961.g, Lus10012970.g, Lus10012972.g, Lus10012990.g, Lus10012991.g, Lus10012995.g, Lus10012996.g, Lus10013002.g, Lus10013003.g, Lus10013006.g,
Lus10013014.g, Lus10013022.g, Lus10013023.g, Lus10013039.g, Lus10013048.g, Lus10013061.g, Lus10013068.g, Lus10013070.g, Lus10013091.g, Lus10013092.g, Lus10013095.g, Lus10013112.g, Lus10013118.g, Lus10013119.g, Lus10013121.g, Lus10013124.g, Lus10013129.g, Lus10013133.g, Lus10013138.g, Lus10013142.g, Lus10013150.g, Lus10013154.g, Lus10013155.g, Lus10013156.g, Lus10013159.g,
Lus10013163.g, Lus10013165.g, Lus10013179.g, Lus10013182.g, Lus10013191.g, Lus10013202.g, Lus10013210.g, Lus10013211.g, Lus10013229.g, Lus10013230.g, Lus10013231.g, Lus10013234.g, Lus10013238.g, Lus10013251.g, Lus10013272.g, Lus10013275.g, Lus10013279.g, Lus10013280.g, Lus10013286.g, Lus10013287.g, Lus10013295.g, Lus10013296.g, Lus10013298.g, Lus10013301.g, Lus10013307.g,
Lus10013308.g, Lus10013310.g, Lus10013324.g, Lus10013325.g, Lus10013327.g, Lus10013329.g, Lus10013331.g, Lus10013339.g, Lus10013340.g, Lus10013342.g, Lus10013344.g, Lus10013345.g, Lus10013346.g, Lus10013352.g, Lus10013353.g, Lus10013354.g, Lus10013355.g, Lus10013361.g, Lus10013370.g, Lus10013371.g, Lus10013375.g, Lus10013376.g, Lus10013378.g, Lus10013382.g, Lus10013384.g,
Lus10013385.g, Lus10013396.g, Lus10013416.g, Lus10013425.g, Lus10013436.g, Lus10013437.g, Lus10013448.g, Lus10013451.g, Lus10013455.g, Lus10013461.g, Lus10013462.g, Lus10013468.g, Lus10013479.g, Lus10013481.g, Lus10013482.g, Lus10013486.g, Lus10013488.g, Lus10013494.g, Lus10013495.g, Lus10013500.g, Lus10013501.g, Lus10013503.g, Lus10013510.g, Lus10013519.g, Lus10013521.g,
Lus10013534.g, Lus10013538.g, Lus10013540.g, Lus10013542.g, Lus10013558.g, Lus10013576.g, Lus10013586.g, Lus10013588.g, Lus10013589.g, Lus10013599.g, Lus10013608.g, Lus10013609.g, Lus10013615.g, Lus10013617.g, Lus10013630.g, Lus10013632.g, Lus10013638.g, Lus10013645.g, Lus10013650.g, Lus10013653.g, Lus10013656.g, Lus10013659.g, Lus10013666.g, Lus10013667.g, Lus10013671.g,
Lus10013679.g, Lus10013682.g, Lus10013687.g, Lus10013689.g, Lus10013690.g, Lus10013698.g, Lus10013700.g, Lus10013702.g, Lus10013704.g, Lus10013711.g, Lus10013714.g, Lus10013717.g, Lus10013719.g, Lus10013720.g, Lus10013726.g, Lus10013729.g, Lus10013736.g, Lus10013754.g, Lus10013756.g, Lus10013757.g, Lus10013759.g, Lus10013762.g, Lus10013770.g, Lus10013772.g, Lus10013788.g,
Lus10013806.g, Lus10013814.g, Lus10013834.g, Lus10013835.g, Lus10013847.g, Lus10013848.g, Lus10013850.g, Lus10013856.g, Lus10013858.g, Lus10013870.g, Lus10013871.g, Lus10013874.g, Lus10013884.g, Lus10013893.g, Lus10013894.g, Lus10013901.g, Lus10013917.g, Lus10013918.g, Lus10013922.g, Lus10013927.g, Lus10013929.g, Lus10013932.g, Lus10013936.g, Lus10013938.g, Lus10013940.g,
Lus10013942.g, Lus10013955.g, Lus10013956.g, Lus10013957.g, Lus10013962.g, Lus10013965.g, Lus10013967.g, Lus10013968.g, Lus10013978.g, Lus10013981.g, Lus10013982.g, Lus10013983.g, Lus10013988.g, Lus10013989.g, Lus10013992.g, Lus10013993.g, Lus10014001.g, Lus10014002.g, Lus10014014.g, Lus10014018.g, Lus10014020.g, Lus10014029.g, Lus10014036.g, Lus10014037.g, Lus10014038.g,
Lus10014039.g, Lus10014041.g, Lus10014049.g, Lus10014058.g, Lus10014059.g, Lus10014062.g, Lus10014070.g, Lus10014076.g, Lus10014080.g, Lus10014100.g, Lus10014118.g, Lus10014132.g, Lus10014163.g, Lus10014166.g, Lus10014170.g, Lus10014180.g, Lus10014191.g, Lus10014195.g, Lus10014196.g, Lus10014198.g, Lus10014200.g, Lus10014202.g, Lus10014204.g, Lus10014210.g, Lus10014215.g,
Lus10014222.g, Lus10014224.g, Lus10014225.g, Lus10014233.g, Lus10014237.g, Lus10014239.g, Lus10014243.g, Lus10014244.g, Lus10014248.g, Lus10014253.g, Lus10014254.g, Lus10014260.g, Lus10014265.g, Lus10014266.g, Lus10014269.g, Lus10014272.g, Lus10014273.g, Lus10014286.g, Lus10014288.g, Lus10014289.g, Lus10014294.g, Lus10014297.g, Lus10014305.g, Lus10014315.g, Lus10014319.g,
Lus10014323.g, Lus10014325.g, Lus10014340.g, Lus10014348.g, Lus10014350.g, Lus10014352.g, Lus10014356.g, Lus10014366.g, Lus10014368.g, Lus10014369.g, Lus10014371.g, Lus10014373.g, Lus10014376.g, Lus10014377.g, Lus10014381.g, Lus10014384.g, Lus10014389.g, Lus10014390.g, Lus10014391.g, Lus10014392.g, Lus10014401.g, Lus10014413.g, Lus10014421.g, Lus10014422.g, Lus10014427.g,
Lus10014430.g, Lus10014433.g, Lus10014439.g, Lus10014441.g, Lus10014444.g, Lus10014451.g, Lus10014463.g, Lus10014464.g, Lus10014470.g, Lus10014471.g, Lus10014480.g, Lus10014495.g, Lus10014501.g, Lus10014504.g, Lus10014517.g, Lus10014523.g, Lus10014524.g, Lus10014525.g, Lus10014537.g, Lus10014541.g, Lus10014542.g, Lus10014544.g, Lus10014558.g, Lus10014562.g, Lus10014563.g,
Lus10014564.g, Lus10014565.g, Lus10014574.g, Lus10014577.g, Lus10014602.g, Lus10014607.g, Lus10014608.g, Lus10014610.g, Lus10014617.g, Lus10014622.g, Lus10014634.g, Lus10014635.g, Lus10014636.g, Lus10014654.g, Lus10014665.g, Lus10014666.g, Lus10014668.g, Lus10014674.g, Lus10014677.g, Lus10014686.g, Lus10014691.g, Lus10014698.g, Lus10014700.g, Lus10014703.g, Lus10014706.g,
Lus10014714.g, Lus10014716.g, Lus10014720.g, Lus10014729.g, Lus10014747.g, Lus10014751.g, Lus10014754.g, Lus10014757.g, Lus10014759.g, Lus10014761.g, Lus10014766.g, Lus10014772.g, Lus10014775.g, Lus10014783.g, Lus10014785.g, Lus10014787.g, Lus10014789.g, Lus10014792.g, Lus10014793.g, Lus10014799.g, Lus10014800.g, Lus10014802.g, Lus10014803.g, Lus10014807.g, Lus10014821.g,
Lus10014823.g, Lus10014830.g, Lus10014835.g, Lus10014838.g, Lus10014839.g, Lus10014844.g, Lus10014850.g, Lus10014852.g, Lus10014853.g, Lus10014868.g, Lus10014887.g, Lus10014889.g, Lus10014892.g, Lus10014911.g, Lus10014912.g, Lus10014913.g, Lus10014916.g, Lus10014917.g, Lus10014928.g, Lus10014929.g, Lus10014935.g, Lus10014938.g, Lus10014941.g, Lus10014948.g, Lus10014949.g,
Lus10014953.g, Lus10014962.g, Lus10014968.g, Lus10014975.g, Lus10014981.g, Lus10014987.g, Lus10014989.g, Lus10014993.g, Lus10014994.g, Lus10014998.g, Lus10015001.g, Lus10015004.g, Lus10015006.g, Lus10015011.g, Lus10015015.g, Lus10015022.g, Lus10015023.g, Lus10015043.g, Lus10015044.g, Lus10015058.g, Lus10015071.g, Lus10015074.g, Lus10015083.g, Lus10015089.g, Lus10015101.g,
Lus10015102.g, Lus10015104.g, Lus10015111.g, Lus10015116.g, Lus10015119.g, Lus10015136.g, Lus10015137.g, Lus10015141.g, Lus10015154.g, Lus10015155.g, Lus10015161.g, Lus10015162.g, Lus10015163.g, Lus10015164.g, Lus10015172.g, Lus10015177.g, Lus10015178.g, Lus10015181.g, Lus10015188.g, Lus10015193.g, Lus10015198.g, Lus10015199.g, Lus10015202.g, Lus10015203.g, Lus10015204.g,
Lus10015205.g, Lus10015208.g, Lus10015209.g, Lus10015211.g, Lus10015215.g, Lus10015221.g, Lus10015222.g, Lus10015228.g, Lus10015235.g, Lus10015238.g, Lus10015247.g, Lus10015251.g, Lus10015252.g, Lus10015258.g, Lus10015264.g, Lus10015265.g, Lus10015269.g, Lus10015274.g, Lus10015281.g, Lus10015282.g, Lus10015290.g, Lus10015292.g, Lus10015294.g, Lus10015296.g, Lus10015297.g,
Lus10015307.g, Lus10015313.g, Lus10015315.g, Lus10015323.g, Lus10015324.g, Lus10015325.g, Lus10015330.g, Lus10015337.g, Lus10015362.g, Lus10015366.g, Lus10015367.g, Lus10015372.g, Lus10015373.g, Lus10015377.g, Lus10015386.g, Lus10015390.g, Lus10015392.g, Lus10015393.g, Lus10015402.g, Lus10015403.g, Lus10015404.g, Lus10015405.g, Lus10015406.g, Lus10015409.g, Lus10015411.g,
Lus10015416.g, Lus10015419.g, Lus10015425.g, Lus10015427.g, Lus10015431.g, Lus10015433.g, Lus10015436.g, Lus10015439.g, Lus10015441.g, Lus10015443.g, Lus10015444.g, Lus10015463.g, Lus10015468.g, Lus10015471.g, Lus10015479.g, Lus10015480.g, Lus10015482.g, Lus10015490.g, Lus10015493.g, Lus10015496.g, Lus10015502.g, Lus10015504.g, Lus10015505.g, Lus10015506.g, Lus10015513.g,
Lus10015524.g, Lus10015528.g, Lus10015529.g, Lus10015530.g, Lus10015532.g, Lus10015548.g, Lus10015550.g, Lus10015552.g, Lus10015555.g, Lus10015568.g, Lus10015569.g, Lus10015571.g, Lus10015587.g, Lus10015591.g, Lus10015595.g, Lus10015599.g, Lus10015619.g, Lus10015622.g, Lus10015631.g, Lus10015635.g, Lus10015639.g, Lus10015652.g, Lus10015657.g, Lus10015665.g, Lus10015667.g,
Lus10015676.g, Lus10015677.g, Lus10015678.g, Lus10015680.g, Lus10015683.g, Lus10015694.g, Lus10015698.g, Lus10015700.g, Lus10015718.g, Lus10015720.g, Lus10015721.g, Lus10015724.g, Lus10015726.g, Lus10015729.g, Lus10015743.g, Lus10015761.g, Lus10015774.g, Lus10015779.g, Lus10015781.g, Lus10015782.g, Lus10015783.g, Lus10015792.g, Lus10015793.g, Lus10015794.g, Lus10015796.g,
Lus10015809.g, Lus10015810.g, Lus10015811.g, Lus10015813.g, Lus10015815.g, Lus10015816.g, Lus10015818.g, Lus10015819.g, Lus10015821.g, Lus10015822.g, Lus10015827.g, Lus10015833.g, Lus10015838.g, Lus10015847.g, Lus10015861.g, Lus10015877.g, Lus10015896.g, Lus10015906.g, Lus10015907.g, Lus10015911.g, Lus10015912.g, Lus10015913.g, Lus10015914.g, Lus10015919.g, Lus10015922.g,
Lus10015923.g, Lus10015936.g, Lus10015944.g, Lus10015948.g, Lus10015949.g, Lus10015950.g, Lus10015972.g, Lus10015979.g, Lus10015980.g, Lus10015981.g, Lus10015991.g, Lus10015996.g, Lus10015998.g, Lus10016003.g, Lus10016006.g, Lus10016007.g, Lus10016009.g, Lus10016010.g, Lus10016022.g, Lus10016026.g, Lus10016027.g, Lus10016032.g, Lus10016035.g, Lus10016044.g, Lus10016048.g,
Lus10016049.g, Lus10016056.g, Lus10016058.g, Lus10016091.g, Lus10016094.g, Lus10016100.g, Lus10016101.g, Lus10016103.g, Lus10016111.g, Lus10016115.g, Lus10016116.g, Lus10016119.g, Lus10016121.g, Lus10016127.g, Lus10016133.g, Lus10016135.g, Lus10016137.g, Lus10016141.g, Lus10016157.g, Lus10016158.g, Lus10016163.g, Lus10016171.g, Lus10016179.g, Lus10016181.g, Lus10016194.g,
Lus10016195.g, Lus10016208.g, Lus10016213.g, Lus10016230.g, Lus10016233.g, Lus10016234.g, Lus10016237.g, Lus10016244.g, Lus10016246.g, Lus10016264.g, Lus10016266.g, Lus10016269.g, Lus10016273.g, Lus10016276.g, Lus10016279.g, Lus10016291.g, Lus10016294.g, Lus10016307.g, Lus10016317.g, Lus10016319.g, Lus10016331.g, Lus10016336.g, Lus10016345.g, Lus10016352.g, Lus10016355.g,
Lus10016359.g, Lus10016371.g, Lus10016376.g, Lus10016378.g, Lus10016379.g, Lus10016381.g, Lus10016397.g, Lus10016413.g, Lus10016419.g, Lus10016420.g, Lus10016422.g, Lus10016423.g, Lus10016425.g, Lus10016431.g, Lus10016432.g, Lus10016434.g, Lus10016447.g, Lus10016452.g, Lus10016453.g, Lus10016462.g, Lus10016463.g, Lus10016464.g, Lus10016493.g, Lus10016494.g, Lus10016502.g,
Lus10016515.g, Lus10016522.g, Lus10016525.g, Lus10016526.g, Lus10016536.g, Lus10016554.g, Lus10016555.g, Lus10016556.g, Lus10016559.g, Lus10016561.g, Lus10016572.g, Lus10016578.g, Lus10016581.g, Lus10016589.g, Lus10016595.g, Lus10016601.g, Lus10016603.g, Lus10016604.g, Lus10016607.g, Lus10016609.g, Lus10016614.g, Lus10016615.g, Lus10016621.g, Lus10016623.g, Lus10016630.g,
Lus10016636.g, Lus10016638.g, Lus10016642.g, Lus10016643.g, Lus10016644.g, Lus10016645.g, Lus10016647.g, Lus10016650.g, Lus10016657.g, Lus10016661.g, Lus10016664.g, Lus10016676.g, Lus10016684.g, Lus10016693.g, Lus10016695.g, Lus10016713.g, Lus10016715.g, Lus10016721.g, Lus10016736.g, Lus10016743.g, Lus10016747.g, Lus10016750.g, Lus10016751.g, Lus10016756.g, Lus10016760.g,
Lus10016762.g, Lus10016764.g, Lus10016768.g, Lus10016772.g, Lus10016779.g, Lus10016780.g, Lus10016787.g, Lus10016790.g, Lus10016797.g, Lus10016800.g, Lus10016804.g, Lus10016816.g, Lus10016820.g, Lus10016821.g, Lus10016826.g, Lus10016830.g, Lus10016835.g, Lus10016836.g, Lus10016841.g, Lus10016842.g, Lus10016847.g, Lus10016856.g, Lus10016863.g, Lus10016866.g, Lus10016872.g,
Lus10016873.g, Lus10016877.g, Lus10016883.g, Lus10016884.g, Lus10016892.g, Lus10016907.g, Lus10016911.g, Lus10016912.g, Lus10016918.g, Lus10016921.g, Lus10016926.g, Lus10016927.g, Lus10016934.g, Lus10016937.g, Lus10016942.g, Lus10016950.g, Lus10016956.g, Lus10016958.g, Lus10016960.g, Lus10016963.g, Lus10016964.g, Lus10016967.g, Lus10016969.g, Lus10016973.g, Lus10016978.g,
Lus10016980.g, Lus10016985.g, Lus10016987.g, Lus10016992.g, Lus10016993.g, Lus10016994.g, Lus10017001.g, Lus10017002.g, Lus10017003.g, Lus10017010.g, Lus10017015.g, Lus10017018.g, Lus10017021.g, Lus10017024.g, Lus10017050.g, Lus10017056.g, Lus10017057.g, Lus10017063.g, Lus10017082.g, Lus10017084.g, Lus10017091.g, Lus10017100.g, Lus10017118.g, Lus10017122.g, Lus10017127.g,
Lus10017128.g, Lus10017130.g, Lus10017138.g, Lus10017141.g, Lus10017147.g, Lus10017154.g, Lus10017163.g, Lus10017171.g, Lus10017174.g, Lus10017175.g, Lus10017184.g, Lus10017188.g, Lus10017189.g, Lus10017190.g, Lus10017194.g, Lus10017197.g, Lus10017199.g, Lus10017201.g, Lus10017204.g, Lus10017209.g, Lus10017223.g, Lus10017228.g, Lus10017229.g, Lus10017231.g, Lus10017243.g,
Lus10017248.g, Lus10017249.g, Lus10017253.g, Lus10017258.g, Lus10017291.g, Lus10017295.g, Lus10017307.g, Lus10017308.g, Lus10017311.g, Lus10017312.g, Lus10017322.g, Lus10017328.g, Lus10017330.g, Lus10017332.g, Lus10017333.g, Lus10017341.g, Lus10017349.g, Lus10017355.g, Lus10017356.g, Lus10017358.g, Lus10017360.g, Lus10017362.g, Lus10017369.g, Lus10017374.g, Lus10017376.g,
Lus10017383.g, Lus10017384.g, Lus10017385.g, Lus10017390.g, Lus10017394.g, Lus10017395.g, Lus10017397.g, Lus10017398.g, Lus10017401.g, Lus10017402.g, Lus10017403.g, Lus10017408.g, Lus10017422.g, Lus10017433.g, Lus10017439.g, Lus10017441.g, Lus10017442.g, Lus10017443.g, Lus10017452.g, Lus10017454.g, Lus10017456.g, Lus10017461.g, Lus10017476.g, Lus10017478.g, Lus10017482.g,
Lus10017483.g, Lus10017487.g, Lus10017488.g, Lus10017490.g, Lus10017492.g, Lus10017495.g, Lus10017513.g, Lus10017516.g, Lus10017521.g, Lus10017532.g, Lus10017535.g, Lus10017537.g, Lus10017551.g, Lus10017559.g, Lus10017563.g, Lus10017564.g, Lus10017565.g, Lus10017567.g, Lus10017568.g, Lus10017571.g, Lus10017577.g, Lus10017580.g, Lus10017589.g, Lus10017603.g, Lus10017606.g,
Lus10017612.g, Lus10017615.g, Lus10017616.g, Lus10017617.g, Lus10017620.g, Lus10017623.g, Lus10017628.g, Lus10017629.g, Lus10017635.g, Lus10017637.g, Lus10017648.g, Lus10017650.g, Lus10017652.g, Lus10017661.g, Lus10017681.g, Lus10017684.g, Lus10017686.g, Lus10017689.g, Lus10017702.g, Lus10017708.g, Lus10017718.g, Lus10017723.g, Lus10017728.g, Lus10017736.g, Lus10017737.g,
Lus10017747.g, Lus10017757.g, Lus10017758.g, Lus10017768.g, Lus10017769.g, Lus10017776.g, Lus10017779.g, Lus10017791.g, Lus10017792.g, Lus10017794.g, Lus10017817.g, Lus10017822.g, Lus10017834.g, Lus10017844.g, Lus10017845.g, Lus10017846.g, Lus10017853.g, Lus10017874.g, Lus10017879.g, Lus10017889.g, Lus10017894.g, Lus10017895.g, Lus10017896.g, Lus10017900.g, Lus10017903.g
